One subsystem of EMBL GEMs Actinotignum schaalii CCUG 27420, a genome-scale metabolic model of Actinotignum schaalii CCUG 27420: 12 reactions and 8 genes.
The model file names no subsystems; reactions are grouped by the subsystem or pathway that their identifiers have in BiGG, VMH, KEGG or MetaCyc, so a group may be only a fragment of its pathway.

- 2 ATP + L-Glutamine + H2O + Bicarbonate -> 2 ADP + Carbamoyl phosphate + L-Glutamate + 2 H+ + Phosphate in the cytosol. Carbamoyl-phosphate synthase (glutamine-hydrolysing) (EC 6.3.5.5), no gene assigned.
- Carbamoyl phosphate + Ornithine <-> L-Citrulline + H+ + Phosphate in the cytosol. Ornithine carbamoyltransferase (EC 2.1.3.3), encoded by argF [WP_026428397_1].
- L-Aspartate + ATP + L-Citrulline -> AMP + N(omega)-(L-Arginino)succinate + H+ + Diphosphate in the cytosol. Argininosuccinate synthase (EC 6.3.4.5), encoded by FB03_RS01625 [WP_026428863_1].
- N(omega)-(L-Arginino)succinate <-> L-Arginine + Fumarate in the cytosol. Argininosuccinate lyase (EC 4.3.2.1), encoded by argH [WP_026428866_1].
- ATP + L-Glutamate -> ADP + L-Glutamate 5-phosphate in the cytosol. Glutamate 5-kinase (EC 2.7.2.11), encoded by proB [WP_051278620_1].
- L-Glutamate 5-phosphate + H+ + NADPH -> L-Glutamate 5-semialdehyde + NADP+ + Phosphate in the cytosol. Glutamate-5-semialdehyde dehydrogenase (EC 1.2.1.41), encoded by FB03_RS02725 [WP_026429447_1].
- L-Glutamate 5-semialdehyde -> 1-Pyrroline-5-carboxylate + H+ + H2O in the cytosol. L-glutamate 5-semialdehyde dehydratase (spontaneous), spontaneous (no gene).
- 1-Pyrroline-5-carboxylate + 2 H+ + NADPH -> NADP+ + L-Proline in the cytosol. Pyrroline-5-carboxylate reductase (EC 1.5.1.2), encoded by proC [WP_026428509_1].
- 1-Pyrroline-5-carboxylate + 2 H+ + NADH -> NAD+ + L-Proline in the cytosol. Pyrroline-5-carboxylate reductase(nadh) (EC 1.5.99.8), encoded by proC [WP_026428509_1].
- L-Glutamate 5-phosphate + H+ + NADH -> L-Glutamate 5-semialdehyde + NAD+ + Phosphate in the cytosol. Glutamate 5 semialdehyde dehydrogenase (EC 1.2.1.41), encoded by FB03_RS02725 [WP_026429447_1].
- H2O + NAD+ + Succinic semialdehyde -> 2 H+ + NADH + Succinate in the cytosol. Succinate-semialdehyde dehydrogenase (NAD) (EC 1.2.1.24), encoded by FB03_RS04635 [WP_026428403_1].
- H2O + NADP+ + Succinic semialdehyde -> 2 H+ + NADPH + Succinate in the cytosol. Succinate-semialdehyde dehydrogenase (NADP) (EC 1.2.1.79), encoded by FB03_RS03460 [WP_026428231_1] or FB03_RS04635 [WP_026428403_1].

Genes: argH, FB03_RS01625, FB03_RS02725, proB, argF, proC, FB03_RS04635, FB03_RS03460

Subsystem: Arginine and proline metabolism